A KEGG organism pathway
Organism: Caenibius tardaugens (Prokaryotes > Bacteria > Alphaproteobacteria > Caenibius)
Genes are placed on KEGG's reference pathway by orthology. The organism may not use every step.

Reaction sequence 1
(1) 3-Phospho-D-glycerate => 3-Phosphonooxypyruvate. 3-Phospho-D-glycerate + NAD+ <=> 3-Phosphonooxypyruvate + NADH + H+ (R01513, EC 1.1.1.95). Catalysed by D-3-phosphoglycerate dehydrogenase / 2-oxoglutarate reductase: EGO55_14760.
(2) 3-Phosphonooxypyruvate => O-Phospho-L-serine. O-Phospho-L-serine + 2-Oxoglutarate <=> 3-Phosphonooxypyruvate + L-Glutamate (R04173, EC 2.6.1.52). Catalysed by phosphoserine aminotransferase: EGO55_14755.
(3) O-Phospho-L-serine => L-Serine. O-Phospho-L-serine + H2O <=> L-Serine + Orthophosphate (R00582, EC 3.1.3.3). Catalysed by phosphoserine phosphatase: serB (EGO55_17835).

Reaction sequence 2
(1) 5-Amino-6-(1-D-ribitylamino)uracil => 5-Amino-5-(4-hydroxybenzyl)-6-(D-ribitylimino)-5,6-dihydrouracil. 5-Amino-6-(1-D-ribitylamino)uracil + L-Tyrosine + S-Adenosyl-L-methionine <=> 5-Amino-5-(4-hydroxybenzyl)-6-(D-ribitylimino)-5,6-dihydrouracil + Iminoglycine + L-Methionine + 5'-Deoxyadenosine (R12161, EC 2.5.1.147). Catalysed by FO synthase: cofH (EGO55_02465).
(2) 5-Amino-5-(4-hydroxybenzyl)-6-(D-ribitylimino)-5,6-dihydrouracil => 7,8-Didemethyl-8-hydroxy-5-deazariboflavin. 5-Amino-5-(4-hydroxybenzyl)-6-(D-ribitylimino)-5,6-dihydrouracil + S-Adenosyl-L-methionine <=> 7,8-Didemethyl-8-hydroxy-5-deazariboflavin + Ammonia + L-Methionine + 5'-Deoxyadenosine (R12162, EC 4.3.1.32). Catalysed by FO synthase: cofH.
(3) New starting compound: (2S)-2-Phospholactate => (2S)-Lactyl-2-diphospho-5'-guanosine. (2S)-2-Phospholactate + GTP <=> (2S)-Lactyl-2-diphospho-5'-guanosine + Diphosphate (R09397, EC 2.7.7.68). Catalysed by 2-phospho-L-lactate/phosphoenolpyruvate guanylyltransferase: cofC (EGO55_02485).
(4) (2S)-Lactyl-2-diphospho-5'-guanosine + 7,8-Didemethyl-8-hydroxy-5-deazariboflavin => Coenzyme F420-0. 7,8-Didemethyl-8-hydroxy-5-deazariboflavin + (2S)-Lactyl-2-diphospho-5'-guanosine <=> Coenzyme F420-0 + GMP (R09398, EC 2.7.8.28). Catalysed by LPPG:FO 2-phospho-L-lactate transferase: EGO55_02480.
(5) Coenzyme F420-0 => Coenzyme F420-1. Coenzyme F420-0 + GTP + L-Glutamate <=> Coenzyme F420-1 + GDP + Orthophosphate (R09399, EC 6.3.2.31). Catalysed by coenzyme F420-0:L-glutamate ligase / coenzyme F420-1:gamma-L-glutamate ligase: cofE (EGO55_02475).
(6) Coenzyme F420-1 => Coenzyme F420. Coenzyme F420-1 + GTP + L-Glutamate <=> Coenzyme F420 + GDP + Orthophosphate (R09400, EC 6.3.2.34). Catalysed by coenzyme F420-0:L-glutamate ligase / coenzyme F420-1:gamma-L-glutamate ligase: cofE.

Further reactions
Glycine => L-Serine. 5,10-Methylenetetrahydrofolate + Glycine + H2O <=> Tetrahydrofolate + L-Serine (R00945, EC 2.1.2.1). Catalysed by glycine hydroxymethyltransferase: EGO55_17915.
2-Phospho-D-glycerate <=> Phosphoenolpyruvate. 2-Phospho-D-glycerate <=> Phosphoenolpyruvate + H2O (R00658, EC 4.2.1.11). Catalysed by enolase 1/2/3: EGO55_17985.
Phosphoenolpyruvate => Oxaloacetate. Orthophosphate + Oxaloacetate <=> H2O + Phosphoenolpyruvate + CO2 (R00345, EC 4.1.1.31). Catalysed by phosphoenolpyruvate carboxylase: EGO55_12560.
Oxaloacetate => (S)-Malate. (S)-Malate + NAD+ <=> Oxaloacetate + NADH + H+ (R00342, EC 1.1.1.37). Catalysed by malate dehydrogenase: mdh (EGO55_00970).
Acetate <=> Acetyl phosphate. ATP + Acetate <=> ADP + Acetyl phosphate (R00315, EC 2.7.2.1). Catalysed by acetate kinase: EGO55_17570, EGO55_18520.
Acetyl phosphate <=> Acetyl-CoA. Acetyl-CoA + Orthophosphate <=> CoA + Acetyl phosphate (R00230, EC 2.3.1.8). Catalysed by phosphate acetyltransferase: EGO55_17575, EGO55_18525.
Acetate <=> Acetyl-CoA. ATP + Acetate + CoA <=> AMP + Diphosphate + Acetyl-CoA (R00235, EC 6.2.1.1). Catalysed by acetyl-CoA synthetase: acs (EGO55_07960), acs (EGO55_18215).
(2R)-3-Sulfolactate => 3-Sulfopyruvate. (2R)-3-Sulfolactate + NAD+ <=> 3-Sulfopyruvate + NADH + H+ (R07136, EC 1.1.1.37). Catalysed by malate dehydrogenase: mdh.
Glycerone phosphate <=> D-Fructose 1,6-bisphosphate. D-Fructose 1,6-bisphosphate <=> Glycerone phosphate + D-Glyceraldehyde 3-phosphate (R01068, EC 4.1.2.13). Catalysed by fructose-bisphosphate aldolase, class I: EGO55_16725.
D-Fructose 1,6-bisphosphate => D-Fructose 6-phosphate. D-Fructose 1,6-bisphosphate + H2O <=> D-Fructose 6-phosphate + Orthophosphate (R00762, EC 3.1.3.11). Catalysed by fructose-1,6-bisphosphatase II / sedoheptulose-1,7-bisphosphatase: glpX (EGO55_08050).
D-Fructose 6-phosphate => D-Fructose 1,6-bisphosphate. ATP + D-Fructose 6-phosphate <=> ADP + D-Fructose 1,6-bisphosphate (R00756, EC 2.7.1.11). Catalysed by 6-phosphofructokinase 2: EGO55_12140, EGO55_17310.
L-Serine => 5,10-Methylenetetrahydromethanopterin. L-Serine + 5,6,7,8-Tetrahydromethanopterin <=> 5,10-Methylenetetrahydromethanopterin + Glycine + H2O (R09099, EC 2.1.2.1). Catalysed by glycine hydroxymethyltransferase: EGO55_17915.
2-Phospho-D-glycerate <=> 3-Phospho-D-glycerate (R01518, EC 5.4.2.11). Catalysed by 2,3-bisphosphoglycerate-dependent phosphoglycerate mutase: EGO55_08185.
Phosphoenolpyruvate => Enolpyruvoyl-2-diphospho-5'-guanosine. Phosphoenolpyruvate + GTP <=> Enolpyruvoyl-2-diphospho-5'-guanosine + Diphosphate (R12646, EC 2.7.7.105). Catalysed by 2-phospho-L-lactate/phosphoenolpyruvate guanylyltransferase: cofC.
Enolpyruvoyl-2-diphospho-5'-guanosine + 7,8-Didemethyl-8-hydroxy-5-deazariboflavin => Dehydro coenzyme F420-0. Enolpyruvoyl-2-diphospho-5'-guanosine + 7,8-Didemethyl-8-hydroxy-5-deazariboflavin <=> GMP + Dehydro coenzyme F420-0 (R12648, EC 2.7.8.28). Catalysed by LPPG:FO 2-phospho-L-lactate transferase: EGO55_02480.
Formate => CO2. Formate + NAD+ <=> H+ + CO2 + NADH (R00519, EC 1.17.1.9). Catalysed by formate dehydrogenase major subunit: EGO55_10050; formate dehydrogenase iron-sulfur subunit: EGO55_10045; formate dehydrogenase subunit gamma: EGO55_10040.
Pyruvate => Phosphoenolpyruvate. ATP + Pyruvate + H2O <=> AMP + Phosphoenolpyruvate + Orthophosphate (R00199, EC 2.7.9.2). Catalysed by pyruvate, water dikinase: EGO55_17195.
S-(Hydroxymethyl)glutathione => S-Formylglutathione. S-(Hydroxymethyl)glutathione + NAD+ <=> S-Formylglutathione + NADH + H+ (R06983, EC 1.1.1.284). Catalysed by S-(hydroxymethyl)glutathione dehydrogenase / alcohol dehydrogenase: EGO55_02325, EGO55_06025, EGO55_10025.
S-Formylglutathione => Formate. S-Formylglutathione + H2O <=> Formate + Glutathione (R00527, EC 3.1.2.12). Catalysed by S-formylglutathione hydrolase: fghA (EGO55_10035).

Compounds on the reference map, across all species
CO2; Pyruvate; Acetyl-CoA; Acetate; Oxaloacetate; Glycine; Glyoxylate; Formate; L-Serine; Formaldehyde; Phosphoenolpyruvate; L-Tyrosine; D-Fructose 6-phosphate; Tetrahydrofolate; Glycerone phosphate; D-Glyceraldehyde 3-phosphate; Methanol; 5,10-Methylenetetrahydrofolate; (S)-Malate; Hydroxypyruvate; Glycerone; 3-Phospho-D-glycerate; D-Ribulose 5-phosphate; Methylamine; Acetyl phosphate; D-Xylulose 5-phosphate; CO; D-Glycerate; 2-Oxoadipate; D-Fructose 1,6-bisphosphate; Tyramine; Dimethylamine; Trimethylamine; Sulfoacetaldehyde; 2-Phospho-D-glycerate; Methanofuran; Coenzyme F420; Formylmethanofuran; O-Phospho-L-serine; S-Formylglutathione; N-Methyl-L-glutamate; Reduced coenzyme F420; Trimethylamine N-oxide; 5,6,7,8-Tetrahydromethanopterin; 5-Formyl-5,6,7,8-tetrahydromethanopterin; Methane; 3-Phosphonooxypyruvate; Coenzyme M; 2-(Methylthio)ethanesulfonate; 5,10-Methenyltetrahydromethanopterin; L-Malyl-CoA; 5,10-Methylenetetrahydromethanopterin; 5-Methyl-5,6,7,8-tetrahydromethanopterin; Coenzyme B; 5-Amino-6-(1-D-ribitylamino)uracil; Coenzyme M 7-mercaptoheptanoylthreonine-phosphate heterodisulfide; 3-Sulfopyruvate; D-arabino-Hex-3-ulose 6-phosphate; (2R)-O-Phospho-3-sulfolactate; (2R)-3-Sulfolactate; S-(Hydroxymethyl)glutathione; (R)-(Homo)2-citrate; 2-Oxopimelate; 2-Oxosuberate; 7-Oxoheptanoic acid; 7-Mercaptoheptanoic acid; 7-Mercaptoheptanoylthreonine; (-)-threo-Iso(homo)2-citrate; (R)-(Homo)3-citrate; (-)-threo-Iso(homo)3-citrate; 5-Methyl-H4SPT; Tetrahydrosarcinapterin; Coenzyme F420-3; Coenzyme F420-1; Coenzyme F420-0; 7,8-Didemethyl-8-hydroxy-5-deazariboflavin; (2S)-Lactyl-2-diphospho-5'-guanosine; (2S)-2-Phospholactate; cis-(Homo)2-aconitate; cis-(Homo)3-aconitate; gamma-Glutamyltyramine; (5-Formylfuran-3-yl)methyl phosphate; [5-(Aminomethyl)furan-3-yl]methyl phosphate; [5-(Aminomethyl)furan-3-yl]methyl diphosphate; (4-{4-[2-(gamma-L-Glutamylamino)ethyl]phenoxymethyl}furan-2-yl)methanamine; 5-Amino-5-(4-hydroxybenzyl)-6-(D-ribitylimino)-5,6-dihydrouracil; Dehydro coenzyme F420-0; Enolpyruvoyl-2-diphospho-5'-guanosine

Name of this pathway: Methane metabolism - Caenibius tardaugens
KEGG pathway ntd00680
Class: Metabolism > Energy metabolism

Methane is metabolized principally by methanotrophs and methanogens in the global carbon cycle. Methanotrophs consume methane as the only source of carbon, while methanogens produce methane as a metabolic byproduct. Methylotrophs, which are microorganisms that can obtain energy for growth by oxidizing one-carbon compounds, such as methanol and methane, are situated between methanotrophs and methanogens. Methanogens can obtain energy for growth by converting a limited number of substrates to methane under anaerobic conditions. Three types of methanogenic pathways are known: CO2 to methane, methanol to methane, and acetate to methane. Methanogens use 2-mercaptoethanesulfonate (CoM; coenzyme M) as the terminal methyl carrier in methanogenesis and have four enzymes for CoM biosynthesis. Coenzyme B-Coenzyme M heterodisulfide reductase (Hdr), requiring for the final reaction steps of methanogenic pathway, is divided into two types: cytoplasmic HdrABC in most methanogens and membrane-bound HdrED in Methanosarcina species. In methanotrophs and methyltrophs methane is oxidized to form formaldehyde, which is at the diverging point for further oxidation to CO2 for energy source and assimilation for biosynthesis. There are three pathways that convert formaldehyde to C2 or C3 compounds: serine pathway, ribulose monophosphate pathway, and xylulose monophosphate pathway. The first two pathways are found in prokaryotes and the third is found in yeast. As a special case of methylotrophs, various amines can be used as carbon sources in trimethylamine metabolism.

Modules complete in this genome
Serine biosynthesis, glycerate-3P => serine (M00020)

Related pathways
Glycolysis / Gluconeogenesis; Pentose phosphate pathway; Glycine, serine and threonine metabolism; Lysine biosynthesis; Glyoxylate and dicarboxylate metabolism; Other carbon fixation pathways; Riboflavin metabolism; Folate biosynthesis; Nitrogen metabolism; Sulfur metabolism
